Coenzyme metabolism > iron-sulfur cluster assembly machinery > plastidial SUF system > transfer phase
Trifolium pratense, MapMan bin assignment (PLAZA 5.0)

Identifier: 7.11.1.2
Parent bin: Coenzyme metabolism > iron-sulfur cluster assembly machinery > plastidial SUF system
Child terms with annotated genes: Coenzyme metabolism > iron-sulfur cluster assembly machinery > plastidial SUF system > transfer phase > scaffold protein (SUF-A) (1); Coenzyme metabolism > iron-sulfur cluster assembly machinery > plastidial SUF system > transfer phase > scaffold protein (NFU1/2/3) (3); Coenzyme metabolism > iron-sulfur cluster assembly machinery > plastidial SUF system > transfer phase > scaffold protein (HCF101) (1); Coenzyme metabolism > iron-sulfur cluster assembly machinery > plastidial SUF system > transfer phase > assembly factor (IBA57) (1); Coenzyme metabolism > iron-sulfur cluster assembly machinery > plastidial SUF system > transfer phase > redox-dependent regulator (BolA4) (1); Coenzyme metabolism > iron-sulfur cluster assembly machinery > plastidial SUF system > transfer phase > redox-dependent regulator (BolA2) (1)

Coenzyme metabolism > iron-sulfur cluster assembly machinery > plastidial SUF system > transfer phase > scaffold protein (SUF-A) (1):
TPR.G2175

Coenzyme metabolism > iron-sulfur cluster assembly machinery > plastidial SUF system > transfer phase > scaffold protein (NFU1/2/3) (3):
- TPR.G2150
- TPR.G4072
- TPR.G9244

Coenzyme metabolism > iron-sulfur cluster assembly machinery > plastidial SUF system > transfer phase > scaffold protein (HCF101) (1):
TPR.G31450

Coenzyme metabolism > iron-sulfur cluster assembly machinery > plastidial SUF system > transfer phase > assembly factor (IBA57) (1):
- TPR.G23092

Coenzyme metabolism > iron-sulfur cluster assembly machinery > plastidial SUF system > transfer phase > redox-dependent regulator (BolA4) (1):
TPR.G30220

Coenzyme metabolism > iron-sulfur cluster assembly machinery > plastidial SUF system > transfer phase > redox-dependent regulator (BolA2) (1):
- TPR.G2179
